TCA cycle in Niastella koreensis GR20-10

Genome GCF_000246855.1 (Bacteroidota); 12 of 16 orthologous groups present.

- GltA, Citrate synthase (COG0372; EC 2.3.3.16): NIAKO_RS26835 (WP_014221603.1, 441 aa)
- AcnA, Aconitase A (COG1048; EC 4.2.1.3): NIAKO_RS21970 (WP_262493754.1, 741 aa)
- Icd, Isocitrate dehydrogenase (COG0538; EC 1.1.1.42): NIAKO_RS21430 (WP_014220542.1, 411 aa)
- LeuB, Isocitrate dehydrogenase (COG0473; EC 1.1.1.42): NIAKO_RS00485 (WP_014216416.1, 371 aa), NIAKO_RS13215 (WP_014218937.1, 357 aa), NIAKO_RS33815 (WP_014223000.1, 483 aa)
- SucA, 2-oxoglutarate dehydrogenase complex, dehydrogenase (E1) component (COG0567; EC 1.2.4.2): NIAKO_RS20800 (WP_014220423.1, 907 aa), NIAKO_RS24760 (WP_014221191.1, 920 aa)
- SucD, Succinyl-CoA synthetase, alpha subunit (COG0074; EC 6.2.1.5): NIAKO_RS00675 (WP_014216453.1, 290 aa)
- SucC, Succinyl-CoA synthetase, beta subunit (COG0045; EC 6.2.1.5): NIAKO_RS01875 (WP_014216692.1, 403 aa)
- SdhA, Succinate dehydrogenase, flavoprotein subunit (COG1053; EC 1.3.5.1): NIAKO_RS04365 (WP_014217186.1, 668 aa)
- SdhB/FrdB, Succinate dehydrogenase, Fe-S protein subunit (COG0479; EC 1.3.5.1): NIAKO_RS04370 (WP_014217187.1, 254 aa)
- FumC, Fumarase hydratase, class II (COG0114; EC 4.2.1.2): NIAKO_RS02880 (WP_014216893.1, 146 aa), NIAKO_RS27720 (WP_014221772.1, 465 aa)
- Mdh, Malate dehydrogenase (COG0039; EC 1.1.1.37): NIAKO_RS01505 (WP_014216616.1, 309 aa)
- AllD, Malate dehydrogenase (COG2055; EC 1.1.1.37): NIAKO_RS17955 (WP_014219862.1, 338 aa), NIAKO_RS24815 (WP_014221202.1, 359 aa)
Not found in this genome: AcnB (COG1049), IcdM (COG2838), TtdA (COG1951), FumA (COG1838)
